Butanoate metabolism in Lachancea thermotolerans
Subsystem of ecModel_batch_improved (Yeast-Species-GEMs, ec_Lachancea_thermotolerans_GEM), a genome-scale metabolic model of Lachancea thermotolerans. It holds 17 reactions and 9 genes.

1. 2-aceto-2-hydroxybutanoate synthase (arm) (arm_r_0016)
   2-oxobutanoate + H+ + pyruvate => pmet_r_0016  (mitochondrion)
   Genes: (C5E3D1_LACTC and C5DGD9_LACTC) or C5DGD9_LACTC

2. 2-aceto-2-hydroxybutanoate synthase (No1) (r_0016No1)
   pmet_r_0016 [mitochondrion] + 1.7253e-05 prot_C5DGD9 [cytoplasm] + 1.7253e-05 prot_C5E3D1 [cytoplasm] => (S)-2-acetyl-2-hydroxybutanoate [mitochondrion] + CO2 [mitochondrion]
   Genes: C5E3D1_LACTC and C5DGD9_LACTC

3. 2-aceto-2-hydroxybutanoate synthase (No2) (r_0016No2)
   pmet_r_0016 [mitochondrion] + 1.7253e-05 prot_C5DGD9 [cytoplasm] => (S)-2-acetyl-2-hydroxybutanoate [mitochondrion] + CO2 [mitochondrion]
   Genes: C5DGD9_LACTC

4. acetolactate synthase (arm) (arm_r_0097)
   H+ + 2 pyruvate => pmet_r_0097  (mitochondrion)
   Genes: (C5E3D1_LACTC and C5DGD9_LACTC) or C5DGD9_LACTC

5. acetolactate synthase (No1) (r_0097No1)
   3.4507e-05 prot_C5DGD9 [cytoplasm] + 3.4507e-05 prot_C5E3D1 [cytoplasm] + pmet_r_0097 [mitochondrion] => 2-acetyllactic acid [mitochondrion] + CO2 [mitochondrion]
   Genes: C5E3D1_LACTC and C5DGD9_LACTC

6. acetolactate synthase (No2) (r_0097No2)
   3.4507e-05 prot_C5DGD9 [cytoplasm] + pmet_r_0097 [mitochondrion] => 2-acetyllactic acid [mitochondrion] + CO2 [mitochondrion]
   Genes: C5DGD9_LACTC

7. (R,R)-butanediol dehydrogenase (r_0003), EC 1.1.1.4
   (R,R)-2,3-butanediol + NAD => (R)-acetoin + H+ + NADH  (cytoplasm)
   Genes: C5DFX0_LACTC

8. (R,R)-butanediol dehydrogenase (reversible) (r_0003_REV), EC 1.1.1.4
   (R)-acetoin + H+ + NADH => (R,R)-2,3-butanediol + NAD  (cytoplasm)
   Genes: C5DFX0_LACTC

9. 4-aminobutyrate transaminase (r_0068), EC 2.6.1.19
   2-oxoglutarate + gamma-aminobutyrate => L-glutamate + succinic semialdehyde  (cytoplasm)
   Genes: C5E2Z1_LACTC

10. glutamate decarboxylase (No1) (r_0469No1)
   H+ + L-glutamate + 3.6075e-05 prot_C5DIP3 => CO2 + gamma-aminobutyrate  (cytoplasm)
   Genes: C5DIP3_LACTC

11. succinate-semialdehyde dehydrogenase (NADP) (r_1023), EC 1.2.1.16
   H2O + NADP(+) + succinic semialdehyde => 2 H+ + NADPH + succinate  (cytoplasm)
   Genes: C5DND8_LACTC or C5E2W1_LACTC

12. acetyl-CoA C-acetyltransferase (r_0103), EC 2.3.1.9
   2 acetyl-CoA => acetoacetyl-CoA + CoA  (cytoplasm)
   Genes: C5DIB4_LACTC

13. acetyl-CoA C-acetyltransferase (reversible) (r_0103_REV), EC 2.3.1.9
   acetoacetyl-CoA + CoA => 2 acetyl-CoA  (cytoplasm)
   Genes: C5DIB4_LACTC

14. hydroxymethylglutaryl CoA synthase (No1) (r_0559No1)
   acetoacetyl-CoA + acetyl-CoA + H2O + 0.0041646 prot_C5DIY6 => 3-hydroxy-3-methylglutaryl-CoA + CoA + H+  (cytoplasm)
   Genes: C5DIY6_LACTC

15. acetyl-CoA C-acetyltransferase (r_0104), EC 2.3.1.9
   2 acetyl-CoA => acetoacetyl-CoA + CoA  (mitochondrion)
   Genes: C5DIB4_LACTC

16. acetyl-CoA C-acetyltransferase (reversible) (r_0104_REV), EC 2.3.1.9
   acetoacetyl-CoA + CoA => 2 acetyl-CoA  (mitochondrion)
   Genes: C5DIB4_LACTC

17. hydroxymethylglutaryl CoA synthase (No1) (r_0560No1)
   acetoacetyl-CoA [mitochondrion] + acetyl-CoA [mitochondrion] + H2O [mitochondrion] + 0.0041646 prot_C5DIY6 [cytoplasm] => 3-hydroxy-3-methylglutaryl-CoA [mitochondrion] + CoA [mitochondrion] + H+ [mitochondrion]
   Genes: C5DIY6_LACTC

Genes: C5DFX0_LACTC, C5E2Z1_LACTC, C5DIB4_LACTC, C5DND8_LACTC, C5E2W1_LACTC, C5E3D1_LACTC, C5DGD9_LACTC, C5DIP3_LACTC, C5DIY6_LACTC